MapMan bin: Vesicle trafficking > retrograde trafficking > vesicle tethering > COG tethering complex > component COG2
Species: Glycine max
Database: MapMan bin assignment (MapMan store resource 533)
Identifier: 22.2.3.1.2
Parent bin: Vesicle trafficking > retrograde trafficking > vesicle tethering > COG tethering complex

Genes assigned to this bin (2):
- LOC100800639 (conserved oligomeric Golgi complex subunit 2)
- LOC100817096 (conserved oligomeric Golgi complex subunit 2)
